# RTL8A
Organism: Homo sapiens
Evidence: text mining, prediction, high-throughput screens or automatic expansion of pathway diagrams; not curated as such by hand
Identifier: Q9BWD3
Protein name: Retrotransposon Gag-like protein 8A

Text-mined or predicted regulation:
Transcription factors without a cited paper, each regulates transcription of RTL8A: E2F4, ETS1, TFAP2C [PAZAR, DoRothEA confidence D]